One carbon pool by folate - Actinoalloteichus hymeniacidonis
KEGG pathway ahm00670
Organism: Actinoalloteichus hymeniacidonis (Prokaryotes > Bacteria > Actinomycetota > Actinoalloteichus)
Projected from a reference pathway through KEGG orthologs, so not all of it need apply to this organism.
Class: Metabolism > Metabolism of cofactors and vitamins

Methionine degradation (module M00035, complete in this genome)
(1) L-Methionine => S-Adenosyl-L-methionine. Orthophosphate + Diphosphate + S-Adenosyl-L-methionine <=> ATP + L-Methionine + H2O (R00177, EC 2.5.1.6). Catalysed by S-adenosylmethionine synthetase: TL08_11530.
(2) S-Adenosyl-L-methionine => S-Adenosyl-L-homocysteine. S-Adenosyl-L-methionine + DNA cytosine <=> S-Adenosyl-L-homocysteine + 5-Methylcytosine in DNA (R04858, EC 2.1.1.37). Catalysed by DNA (cytosine-5)-methyltransferase 1: TL08_13090.
(3) S-Adenosyl-L-homocysteine => L-Homocysteine. S-Adenosyl-L-homocysteine + H2O <=> Adenosine + L-Homocysteine (R00192, EC 3.13.2.1). Catalysed by adenosylhomocysteinase: TL08_23310.
(4) L-Serine + L-Homocysteine => L-Cystathionine. L-Serine + L-Homocysteine <=> L-Cystathionine + H2O (R01290, EC 4.2.1.22). Catalysed by cystathionine beta-synthase: TL08_03870.

C1-unit interconversion, prokaryotes (module M00140, partly present)
(1) Tetrahydrofolate <=> 5,10-Methylenetetrahydrofolate. 5,10-Methylenetetrahydrofolate + Glycine + H2O <=> Tetrahydrofolate + L-Serine (R00945, EC 2.1.2.1). Catalysed by glycine hydroxymethyltransferase: TL08_07290.
(2) 5,10-Methylenetetrahydrofolate <=> 5,10-Methenyltetrahydrofolate. 5,10-Methylenetetrahydrofolate + NADP+ <=> 5,10-Methenyltetrahydrofolate + NADPH (R01220, EC 1.5.1.5). Catalysed by methylenetetrahydrofolate dehydrogenase (NADP+) / methenyltetrahydrofolate cyclohydrolase: TL08_24520.
(3) 5,10-Methenyltetrahydrofolate <=> 10-Formyltetrahydrofolate. 5,10-Methenyltetrahydrofolate + H2O <=> 10-Formyltetrahydrofolate + H+ (R01655, EC 3.5.4.9). Catalysed by methylenetetrahydrofolate dehydrogenase (NADP+) / methenyltetrahydrofolate cyclohydrolase: TL08_24520; methenyltetrahydrofolate cyclohydrolase: TL08_14060.
(4) 10-Formyltetrahydrofolate <=> Tetrahydrofolate. Reaction R00943. No gene is listed for this step.

Further reactions
* L-Cystathionine => L-Cysteine. L-Cystathionine + H2O <=> L-Cysteine + Ammonia + 2-Oxobutanoate (R01001, EC 4.4.1.1). Catalysed by cystathionine gamma-lyase: TL08_22610.
* Betaine aldehyde => Betaine. Betaine aldehyde + NAD+ + H2O <=> Betaine + NADH + 2 H+ (R02565, EC 1.2.1.8). Catalysed by betaine-aldehyde dehydrogenase: TL08_10935.
* Betaine aldehyde => Betaine. Betaine aldehyde + NADP+ + H2O <=> Betaine + NADPH + 2 H+ (R02566, EC 1.2.1.8). Catalysed by betaine-aldehyde dehydrogenase: TL08_10935.
* Tetrahydrofolate + N,N-Dimethylglycine => 5,10-Methylenetetrahydrofolate + Sarcosine. N,N-Dimethylglycine + Tetrahydrofolate + Oxygen <=> Sarcosine + 5,10-Methylenetetrahydrofolate + Hydrogen peroxide (R01564, EC 1.5.3.10). Catalysed by dimethylglycine oxidase: TL08_06780.
* 5-Methyltetrahydrofolate <=> Tetrahydrofolate. 5-Methyltetrahydrofolate + L-Homocysteine <=> Tetrahydrofolate + L-Methionine (R00946, EC 2.1.1.13). Catalysed by 5-methyltetrahydrofolate--homocysteine methyltransferase: TL08_13210.
* Tetrahydrofolate <=> 5,10-Methylenetetrahydrofolate. [Protein]-S8-aminomethyldihydrolipoyllysine + Tetrahydrofolate <=> Dihydrolipoylprotein + 5,10-Methylenetetrahydrofolate + Ammonia (R04125, EC 2.1.2.10). Catalysed by glycine cleavage system T protein (aminomethyltransferase): TL08_21845.
* 5,10-Methylenetetrahydrofolate <=> Tetrahydrofolate. 5,10-Methylenetetrahydrofolate + dUMP + NADPH + H+ <=> Tetrahydrofolate + dTMP + NADP+ (R06613, EC 2.1.1.148). Catalysed by thymidylate synthase (FAD): TL08_09335.
* 5,10-Methylenetetrahydrofolate => 5-Methyltetrahydrofolate. 5-Methyltetrahydrofolate + NAD+ <=> 5,10-Methylenetetrahydrofolate + NADH + H+ (R07168, EC 1.5.1.54). Catalysed by methylenetetrahydrofolate reductase (NADH): TL08_21550.
* 5,10-Methenyltetrahydrofolate => Folinic acid. Folinic acid <=> 5,10-Methenyltetrahydrofolate + H2O (R02300, EC 2.1.2.10). Catalysed by glycine cleavage system T protein (aminomethyltransferase): TL08_21845.
* Folinic acid => 5,10-Methenyltetrahydrofolate. ATP + Folinic acid + H+ <=> ADP + Orthophosphate + 5,10-Methenyltetrahydrofolate (R02301, EC 6.3.3.2). Catalysed by 5-formyltetrahydrofolate cyclo-ligase: TL08_03265.
* 5,10-Methenyltetrahydrofolate => Tetrahydrofolate. 5'-Phosphoribosylglycinamide + 5,10-Methenyltetrahydrofolate + H2O <=> 5'-Phosphoribosyl-N-formylglycinamide + Tetrahydrofolate (R04326, EC 2.1.2.2). Catalysed by phosphoribosylglycinamide formyltransferase 1: TL08_24575.
* 10-Formyltetrahydrofolate => Tetrahydrofolate. 10-Formyltetrahydrofolate + H2O <=> Formate + Tetrahydrofolate (R00944, EC 3.5.1.10). Catalysed by formyltetrahydrofolate deformylase: TL08_02205.
* 10-Formyltetrahydrofolate <=> Tetrahydrofolate. 10-Formyltetrahydrofolate + 5'-Phosphoribosylglycinamide <=> Tetrahydrofolate + 5'-Phosphoribosyl-N-formylglycinamide (R04325, EC 2.1.2.2). Catalysed by phosphoribosylglycinamide formyltransferase 1: TL08_24575.
* 10-Formyltetrahydrofolate <=> Tetrahydrofolate. 10-Formyltetrahydrofolate + 1-(5'-Phosphoribosyl)-5-amino-4-imidazolecarboxamide <=> Tetrahydrofolate + 1-(5'-Phosphoribosyl)-5-formamido-4-imidazolecarboxamide (R04560, EC 2.1.2.3). Catalysed by phosphoribosylaminoimidazolecarboxamide formyltransferase / IMP cyclohydrolase: TL08_24570.

Other genes on the map
* TL08_10765: glycine dehydrogenase, decarboxylating [K00281; EC 1.4.4.2]
* TL08_06395: dihydrolipoamide dehydrogenase [K00382; EC 1.8.1.4]
* TL08_21865: dihydrolipoamide dehydrogenase [K00382; EC 1.8.1.4]
* TL08_10740: glycine cleavage system H protein [K02437]

Modules complete in this genome
* Methionine degradation (M00035)
* Cysteine biosynthesis, homocysteine + serine => cysteine (M00338)
* Glycine cleavage system (M00621)
